A KEGG organism pathway
Organism: Candidatus Bodocaedibacter vickermanii (Prokaryotes > Bacteria > Alphaproteobacteria > Bodocaedibacter)
Derived from the reference map by orthology, which does not show that the pathway is active here.
Only part of this genome's gene assignments is listed here.

[Genes]
xthA (CPBP_01060): exodeoxyribonuclease III [K01142; EC 3.1.11.2]
ligA (CPBP_00908): DNA ligase (NAD+) [K01972; EC 6.5.1.2]
polA (CPBP_00669): DNA polymerase I [K02335; EC 2.7.7.7]
mutY (CPBP_00563): A/G-specific adenine glycosylase [K03575; EC 3.2.2.31]
CPBP_00273: DNA-3-methyladenine glycosylase [K03652; EC 3.2.2.21]
recJ (CPBP_00774): single-stranded-DNA-specific exonuclease [K07462; EC 3.1.-.-]
nth (CPBP_00243): endonuclease III [K10773; EC 3.2.2.-, 4.2.99.18]
CPBP_00291: uracil-DNA glycosylase [K21929; EC 3.2.2.27]

This pathway is Base excision repair - Candidatus Bodocaedibacter vickermanii.
KEGG pathway pbal03410
Class: Genetic Information Processing > Replication and repair
